Organism: Metschnikowia bicuspidata. Proteins placed by automatic annotation (unreviewed entries).

Member: tRNA carboxymethyluridine synthase (EC 2.3.1.311). Genes: METBISCDRAFT_22637 (A0A4P9ZE13)
  uridine(34) in tRNA + acetyl-CoA + S-adenosyl-L-methionine + H2O = 5-(carboxymethyl)uridine(34) in tRNA + 5'-deoxyadenosine + L-methionine + CoA + 2 H(+) [RHEA:61020]
Other members. Genes: METBISCDRAFT_19588 (A0A4P9Z8M0), METBISCDRAFT_18377 (A0A4P9Z9Z9), METBISCDRAFT_17834 (A0A4P9ZAD4), UBA4 (METBISCDRAFT_20035, A0A4P9ZAM9), NCS6 (METBISCDRAFT_31322, A0A4P9ZDD3), URM1 (METBISCDRAFT_12052, A0A4P9ZHJ5), METBISCDRAFT_26031 (A0A4P9ZIC2)

Pathway: 5-methoxycarbonylmethyl-2-thiouridine-tRNA biosynthesis (trna modification) in Metschnikowia bicuspidata.
